L-lysine degradation XI (mammalian) in Minicystis rosea
Subsystem of Minicystis-rosea (paromita98/RECONSTRUCTION-OF-GENOME-SCALE-METABOLIC-MODEL), a genome-scale metabolic model of Minicystis rosea. It holds 6 reactions and 9 genes.

reaction | equation | compartment | EC | gene rule | PMID
N6-(L-1,3-Dicarboxypropyl)-L-lysine:NADP+ oxidoreductase (L-lysine-forming) | H2O + NADP + Saccharopine ⇌ H+ + 2-Oxoglutarate + NADPH + L-Lysine | cytosol | 1.5.1.8 | - | -
L-2-Aminoadipate:2-oxoglutarate aminotransferase | 2-Oxoglutarate + L-2-Aminoadipate ⇌ L-Glutamate + 2-Oxoadipate | cytosol | 2.6.1.39 | NZ_CP016211_1_14101452_14102555 | -
N6-(L-1,3-Dicarboxypropyl)-L-lysine:NAD+ oxidoreductase | H2O + NAD + Saccharopine ⇌ H+ + NADH + L-Glutamate + 2-Aminoadipate 6-semialdehyde | cytosol | 1.5.1.9 | NZ_CP016211_1_3157555_3158766 | -
L-2-Aminoadipate-6-semialdehyde:NAD+ 6-oxidoreductase | H2O + NAD + 2-Aminoadipate 6-semialdehyde ⇌ 2 H+ + NADH + L-2-Aminoadipate | cytosol | 1.2.1.31 | NZ_CP016211_1_11092976_11083581 or NZ_CP016211_1_2658558_2660138 or NZ_CP016211_1_3333919_3325826 or NZ_CP016211_1_3346273_3336812 or NZ_CP016211_1_3995172_3994021 or NZ_CP016211_1_946471_955791 or NZ_CP016211_1_955948_965331 | -
L-2-Aminoadipate-6-semialdehyde:NADP+ 6-oxidoreductase | H2O + NADP + 2-Aminoadipate 6-semialdehyde ⇌ 2 H+ + NADPH + L-2-Aminoadipate | cytosol | 1.2.1.31 | NZ_CP016211_1_11092976_11083581 or NZ_CP016211_1_2658558_2660138 or NZ_CP016211_1_3333919_3325826 or NZ_CP016211_1_3346273_3336812 or NZ_CP016211_1_3995172_3994021 or NZ_CP016211_1_946471_955791 or NZ_CP016211_1_955948_965331 | -
L-2-Aminoadipate-6-semialdehyde:NAD(P)+ 6-oxidoreductase | PPi + alpha-Aminoadipoyl-C6-AMP → ATP + L-2-Aminoadipate | cytosol | 1.2.1.31 | NZ_CP016211_1_11092976_11083581 or NZ_CP016211_1_2658558_2660138 or NZ_CP016211_1_3333919_3325826 or NZ_CP016211_1_3346273_3336812 or NZ_CP016211_1_3995172_3994021 or NZ_CP016211_1_946471_955791 or NZ_CP016211_1_955948_965331 | -

Genes: NZ_CP016211_1_14101452_14102555, NZ_CP016211_1_3157555_3158766, NZ_CP016211_1_11092976_11083581, NZ_CP016211_1_2658558_2660138, NZ_CP016211_1_3333919_3325826, NZ_CP016211_1_3346273_3336812, NZ_CP016211_1_3995172_3994021, NZ_CP016211_1_946471_955791, NZ_CP016211_1_955948_965331